Mannan Metabolism in Lacinutrix venerupis DOK2 8
Subsystem of EMBL GEMs Lacinutrix venerupis DOK2 8, a genome-scale metabolic model of Lacinutrix venerupis DOK2 8. It holds 3 reactions and 1 gene.
The model file names no subsystems; reactions are grouped by the subsystem or pathway that their identifiers have in BiGG, VMH, KEGG or MetaCyc, so a group may be only a fragment of its pathway.

reaction | equation | compartment | EC | gene rule | PMID
GALMAN600a_e: Hydrolysis of galactomannan (extracellular) | 149 H2O + Galactomannan (n=600 repeat units mannose, alpha-1,4 man) -> 150 Galactomannan(n=4 repeat units mannose, alpha-1,4 man) | extracellular space | - | WP_076732233.1 | -
GALMAN600b_e: Hydrolysis of galactomannan (extracellular) | 99 H2O + Galactomannan (n=600 repeat units mannose, alpha-1,4 man) -> 100 Galactomannan(n=6 repeat units mannose, alpha-1,4 man) | extracellular space | - | WP_076732233.1 | -
GALMAN600c_e: Hydrolysis of galactomannan (extracellular) | 124 H2O + Galactomannan (n=600 repeat units mannose, alpha-1,4 man) -> 75 Galactomannan(n=4 repeat units mannose, alpha-1,4 man) + 50 Galactomannan(n=6 repeat units mannose, alpha-1,4 man) | extracellular space | - | WP_076732233.1 | -